Lipid IV(A) biosynthesis in Ichthyobacterium seriolicida

Class: Glycolipid biosynthesis. Proteins placed by automatic annotation (unreviewed entries).

Sub-pathway: lipid IV(A) from (3R)-3-hydroxytetradecanoyl-[acyl-carrier-protein] and UDP-N-acetyl-alpha-D-glucosamine
Step 2 of 6: UDP-3-O-acyl-N-acetylglucosamine deacetylase (EC 3.5.1.108); 3-hydroxyacyl-[acyl-carrier-protein] dehydratase (EC 4.2.1.59). Genes: lpxC (JBKA6_0935, A0A1J1E4H1)
  a UDP-3-O-[(3R)-3-hydroxyacyl]-N-acetyl-alpha-D-glucosamine + H2O = a UDP-3-O-[(3R)-3-hydroxyacyl]-alpha-D-glucosamine + acetate [RHEA:67816]
  a (3R)-hydroxyacyl-[ACP] = a (2E)-enoyl-[ACP] + H2O [RHEA:13097]
Step 6 of 6: tetraacyldisaccharide 4'-kinase (EC 2.7.1.130). Genes: lpxK (JBKA6_1207, A0A1J1E587)
  a lipid A disaccharide + ATP = a lipid IVA + ADP + H(+) [RHEA:67840]
